MapMan bin: Cytoskeleton organisation > microtubular network > microtubule dynamics > cortical microtubule organisation > Exocyst complex recruiting factor (VETH)
Species: Punica granatum
Database: MapMan bin assignment (PLAZA 5.0)
Identifier: 20.1.5.4.1
Parent bin: Cytoskeleton organisation > microtubular network > microtubule dynamics > cortical microtubule organisation

Genes assigned to this bin (2):
- PGR102G0179
- PGR044G0566
